LOC104809089 targets
Tarenaya hassleriana, PlantRegMap

Product: myb-related protein Myb4
Method: promoter scan with the factor's binding motif, no further support

Genes with the motif in their promoter (1091):
LOC104824267, LOC104812781, LOC104811801, LOC104820808, LOC104827069, LOC104799846, LOC104805302, LOC104821759, LOC104824034, LOC104818045, LOC104811912, LOC104814848, LOC104802829, LOC104802415, LOC104802601, LOC104798516, LOC104816479, LOC104822286, LOC104809477, LOC104810866, LOC104804792, LOC104799525, LOC104825134, LOC104805616, LOC104822842,
LOC104816732, LOC104817102, LOC104802962, LOC104809456, LOC104820584, LOC104806424, LOC104815710, LOC104800656, LOC104803673, LOC104812144, LOC104799602, LOC104803215, LOC104824687, LOC104813316, LOC104812212, LOC104806710, LOC104808261, LOC104818697, LOC104820694, LOC104813357, LOC104806012, LOC104819871, LOC104806790, LOC104810261, LOC104802861,
LOC104815747, LOC104799179, LOC104805841, LOC104823397, LOC104812648, LOC104824718, LOC104805555, TRNAK-CUU, LOC104819348, LOC104823151, LOC104817552, LOC104820969, LOC104813344, LOC104825136, LOC104817111, LOC104816139, LOC104824858, LOC104810327, LOC104825928, LOC104817520, LOC104810572, LOC104809501, LOC104821362, LOC104802275, LOC104827257,
LOC104804342, LOC104810588, LOC104819510, LOC104816720, LOC104825692, LOC104826239, LOC104817928, LOC104802628, LOC104815268, LOC104801213, LOC104819013, LOC104812870, LOC104811448, LOC104827189, LOC104806006, LOC104811927, LOC104815212, LOC104810132, LOC104807897, LOC104809648, LOC104800371, LOC104801165, LOC104811790, LOC104818533, LOC104807914,
LOC104805317, LOC104808938, LOC104798459, LOC104813111, LOC104799626, LOC104821315, LOC104815827, LOC104814963, LOC104820438, LOC104799715, LOC104806704, LOC104827559, LOC104814680, LOC104817164, LOC104823009, LOC104812868, LOC104809384, LOC104809748, LOC104824897, LOC104801903, LOC104817536, LOC104814172, LOC104800442, LOC104805312, LOC104827090,
LOC104803550, LOC104798518, LOC104805938, LOC104805946, LOC104814764, LOC104807019, LOC104800707, LOC104827362, LOC104809766, LOC104817558, LOC104826736, LOC104827483, TRNAI-UAU, LOC104807661, LOC104824002, LOC104804191, LOC104812548, LOC104807239, LOC104827326, LOC104804891, LOC104815021, LOC104826620, LOC104822240, LOC104823746, LOC104824215,
LOC104807429, LOC104800275, LOC104799319, LOC104801314, LOC104821420, LOC104810095, LOC104825841, LOC104817489, TRNAP-AGG, LOC104810669, LOC104798731, LOC104809988, LOC104802687, LOC104815690, LOC104825971, LOC104806800, LOC104827737, LOC104804031, LOC104805300, LOC104806428, LOC104824958, LOC104812427, LOC104812176, LOC104809508, LOC104819251,
LOC104822771, LOC104810659, LOC104807088, LOC104804229, LOC104812712, LOC104825417, LOC104820309, LOC104798767, LOC104805996, LOC104810316, LOC104815024, LOC104807833, LOC104809060, LOC104818101, LOC104820010, LOC104809066, LOC104817057, LOC104817465, LOC104825818, LOC104815936, LOC104815858, LOC104819140, LOC104825970, LOC104814794, LOC104822344,
LOC104827655, LOC104817206, LOC104811871, LOC104803832, LOC104820087, LOC104824624, LOC104826264, LOC104802354, LOC104808360, LOC104827621, LOC104815129, LOC104806824, LOC104814912, LOC104811973, LOC104820938, LOC104816400, LOC104819909, LOC104822186, LOC104808826, LOC104817265, LOC104823741, LOC104806578, LOC104802104, LOC104808404, LOC104819497,
LOC104817219, LOC104815990, TRNAQ-CUG, LOC104820498, LOC104824501, LOC104809031, LOC104817227, LOC104821601, LOC104824467, LOC104823010, LOC104821522, LOC104813289, LOC104824266, LOC104800012, LOC104801348, LOC104801205, LOC104826646, LOC104818008, LOC104807679, LOC104812134, LOC104818009, LOC104800973, LOC104800572, LOC104821091, LOC104820590,
LOC104815349, LOC104822552, LOC104822056, LOC104824899, LOC104825889, LOC104807836, LOC104819678, LOC104820773, LOC104806057, LOC104811378, LOC104809136, LOC104805563, LOC104819001, LOC104804452, LOC104814581, LOC104824249, LOC104820276, LOC104823372, LOC104805992, LOC104821544, LOC104815408, LOC104807712, LOC104799727, LOC104808818, LOC104804913,
LOC104802158, LOC104808694, LOC104805583, LOC104826836, LOC104823569, LOC104818944, LOC104813895, LOC104819570, LOC104825394, LOC104803577, LOC104826630, LOC104816744, LOC104811523, LOC104802541, LOC104827207, LOC104812652, LOC104823574, LOC104810510, LOC104809586, LOC104812271, LOC104822861, LOC104817559, LOC104807789, LOC104822069, LOC104803156,
LOC104826441, LOC104817438, LOC104814637, LOC104812105, LOC104812647, LOC104798781, LOC104810439, LOC104825214, LOC104824470, LOC104805480, LOC104803565, LOC104813819, LOC104821203, LOC104801486, LOC104813487, LOC104827365, TRNAP-CGG, LOC104806721, LOC104826176, LOC104803860, LOC104812996, LOC104809481, LOC104810251, LOC104808398, LOC104826879,
LOC104818776, LOC104811242, LOC104824887, LOC104807762, LOC104811344, LOC104809878, LOC104822402, LOC104807328, LOC104820715, LOC104808868, LOC104809220, LOC104813311, LOC104809594, LOC104826198, LOC104808986, LOC104807034, LOC104821095, LOC104805991, LOC104806123, LOC104815628, LOC104803466, LOC104815186, LOC104826902, LOC104823218, LOC104827479,
LOC104810575, LOC104824488, LOC104825773, LOC104817145, LOC104803678, LOC104806620, LOC104817095, LOC104806480, LOC104806819, LOC104814253, LOC104824674, LOC104811887, LOC104803032, LOC104802070, LOC104815137, LOC104823377, LOC104811695, LOC104812646, LOC104820389, LOC104805002, LOC104800170, LOC104821390, LOC104809403, LOC104819307, LOC104804017,
LOC104812321, LOC104803880, LOC104801002, LOC104817237, LOC104800031, LOC104816226, LOC104811210, LOC104807321, LOC104811230, LOC104804100, LOC104802080, LOC104809830, LOC104799268, LOC104817650, LOC104799854, LOC104822355, LOC104814053, LOC104814566, LOC104799936, LOC104824410, LOC104826581, LOC104799097, LOC104822657, LOC104801279, LOC104817743,
LOC104813667, LOC104803553, LOC104820958, LOC104812934, LOC104805566, LOC104807452, TRNAG-CCC, LOC104826103, LOC104825096, LOC104816657, LOC104807458, LOC104817410, LOC104822669, LOC104814340, LOC104821148, LOC104816330, LOC104800297, LOC104810743, LOC104815073, LOC104812642, LOC104806731, LOC104820534, LOC104813723, LOC104823308, TRNAL-UAA,
LOC104798737, LOC104825531, LOC104822940, LOC104810066, LOC104802298, LOC104818658, LOC104799379, LOC104825430, LOC104824412, LOC104826007, LOC104808453, LOC104806059, LOC104811901, LOC104814219, LOC104826784, LOC104809666, TRNAS-AGA, LOC104804847, LOC104802554, LOC104807012, LOC104811362, LOC104808307, LOC104820915, LOC104810043, LOC104814125,
LOC104826908, LOC104801152, LOC104824366, LOC104803606, LOC104800468, TRNAA-UGC, LOC104819828, LOC104823112, LOC104806799, LOC104821117, LOC104808204, LOC104803261, LOC104814620, LOC104812090, LOC104810766, TRNAV-CAC, LOC104819211, LOC104826516, LOC104823048, LOC104805683, LOC104823309, LOC104823937, LOC104817337, LOC104827345, LOC104799152,
LOC104824413, LOC104824882, LOC104804735, LOC104803668, LOC104823167, LOC104819546, LOC104810033, LOC104800905, LOC104804581, LOC104821339, LOC104801061, LOC104809203, LOC104822067, LOC104804128, LOC104827237, LOC104814738, LOC104808815, LOC104821053, LOC104825109, LOC104818222, LOC104805220, LOC104802102, LOC104817886, LOC104820664, LOC104798710,
LOC104805794, LOC104824971, LOC104798391, LOC104804300, LOC104827412, LOC104800020, LOC104823124, LOC104806870, LOC104807479, LOC104818331, LOC104805624, LOC104821443, LOC104814898, LOC104822762, LOC104819900, LOC104802342, LOC104812184, LOC104801354, LOC104821921, LOC104822955, LOC104823577, LOC104816925, LOC104803403, TRNAS-CGA, LOC104819994,
LOC104811603, LOC104817442, LOC104821781, LOC104818230, LOC104811313, LOC104801154, LOC104821684, LOC104827226, LOC104809120, TRNAE-CUC, LOC104826579, LOC104820151, LOC104804417, LOC104800564, LOC104807971, LOC104811077, LOC104827762, LOC104804357, LOC104817722, LOC104818132, LOC104823060, LOC104812269, LOC104813548, LOC104826318, LOC104804015,
LOC104808866, LOC104819742, LOC104826006, LOC104813106, LOC104819766, LOC104799683, LOC104806774, LOC104824839, LOC104827501, LOC104799562, LOC104814110, LOC104815962, LOC104826865, TRNAK-UUU, LOC104819450, LOC104810319, LOC104819955, LOC104825794, LOC104799800, LOC104809003, LOC104821332, LOC104824225, LOC104804599, LOC104804838, LOC104823573,
LOC104817678, LOC104813655, LOC104820030, LOC104803375, LOC104825754, LOC104814089, LOC104802874, LOC104813246, LOC104823338, LOC104825910, LOC104804199, LOC104821392, LOC104799499, LOC104801004, LOC104825740, LOC104822677, LOC104798851, LOC104825208, LOC104816931, LOC104816382, LOC104817933, LOC104808734, LOC104817815, LOC104825432, LOC104826242,
LOC104802693, LOC104815856, LOC104800999, LOC104822350, LOC104815864, LOC104812768, LOC104819204, LOC104821276, LOC104814697, LOC104815497, LOC104825456, LOC104819237, LOC104806780, LOC104808920, LOC104808476, LOC104821462, LOC104816292, LOC104821482, LOC104803053, TRNAR-CCU, LOC104813314, LOC104821457, LOC104805944, LOC104814190, LOC104813747,
LOC104823398, LOC104809030, LOC104813151, LOC104819772, LOC104810931, LOC104805592, LOC104812899, LOC104818698, LOC104798674, LOC104804193, LOC104825357, LOC104798719, LOC104805940, LOC104807184, LOC104802796, LOC104824125, LOC104806966, LOC104806300, LOC104820883, LOC104811456, LOC104800894, LOC104811694, LOC104801693, LOC104826313, LOC104819345,
LOC104801822, LOC104801748, LOC104826518, LOC104809789, LOC104810610, LOC104814606, LOC104818755, LOC104802453, LOC104825011, LOC104808311, LOC104804796, LOC104798446, LOC104807938, LOC104812540, LOC104798992, LOC104801166, LOC104801252, LOC104803240, LOC104815783, LOC104826940, LOC104818154, LOC104798372, TRNAQ-UUG, LOC104819792, LOC104807145,
LOC104802400, LOC104826889, LOC104816883, LOC104809143, LOC104827395, LOC104823722, LOC104800727, LOC104811181, LOC104822652, LOC104801384, LOC104823466, LOC104807060, LOC104808574, LOC104827244, LOC104826174, LOC104817731, LOC104826125, LOC104823508, LOC104813757, LOC104803984, LOC104820684, LOC104820666, LOC104811761, LOC104810379, LOC104824219,
LOC104810302, LOC104809408, LOC104815467, LOC104817633, LOC104816411, LOC104823378, LOC104812875, LOC104816876, LOC104801146, LOC104804849, LOC104807598, LOC104807118, LOC104802814, LOC104821590, LOC104820172, LOC104818451, LOC104812601, LOC104827596, LOC104804701, LOC104818459, LOC104800634, LOC104818255, LOC104824657, LOC104822470, LOC104820859,
LOC104813398, LOC104817955, LOC104804538, LOC104822417, LOC104808808, LOC104818729, LOC104825772, LOC104804617, LOC104800748, LOC104810405, LOC104806507, LOC104824006, LOC104807401, LOC104824898, LOC104806030, LOC104826582, LOC104810013, LOC104814721, LOC104803931, LOC104821051, LOC104799194, LOC104815301, LOC104814006, LOC104808531, LOC104823354,
LOC104805073, TRNAC-GCA, LOC104812543, LOC104820810, LOC104810879, LOC104810476, LOC104812673, LOC104808912, LOC104815276, LOC104821230, LOC104818852, LOC104824661, LOC104815428, LOC104820791, LOC104811625, LOC104805081, LOC104819432, LOC104798681, LOC104800331, LOC104801686, LOC104804862, LOC104807138, LOC104817940, LOC104813235, LOC104803465,
LOC104806730, LOC104809213, LOC104805899, LOC104808582, LOC104824363, LOC104814924, LOC104812651, LOC104800342, LOC104814415, LOC104821758, LOC104810106, LOC104799730, LOC104815168, LOC104811602, LOC104823382, LOC104806761, LOC104820762, LOC104820326, LOC104822786, LOC104811373, LOC104820937, LOC104798845, LOC104813402, LOC104820133, LOC104805285,
LOC104798930, LOC104811956, LOC104817939, LOC104821721, LOC104821653, LOC104813729, LOC104811519, LOC104822219, LOC104804073, LOC104819313, LOC104820207, LOC104805386, LOC104814916, LOC104827710, LOC104819480, LOC104806154, LOC104808882, LOC104822047, LOC104814132, LOC104811020, LOC104810167, LOC104822174, LOC104809974, LOC104812789, LOC104827172,
LOC104826659, LOC104800096, LOC104808583, LOC104821713, LOC104799941, LOC104827546, LOC104817809, LOC104801890, LOC104805234, LOC104824180, LOC104807561, LOC104808049, LOC104816817, LOC104816167, LOC104807058, LOC104806875, LOC104822710, LOC104811264, LOC104823471, LOC104826062, LOC104818895, LOC104826881, LOC104808910, LOC104822460, LOC104821648,
TRNAD-GUC, LOC104807418, LOC104826201, LOC104807059, LOC104813690, LOC104819469, LOC104798675, LOC104817934, LOC104811435, LOC104822471, LOC104811618, LOC104815923, LOC104805925, LOC104823442, LOC104814993, LOC104822155, LOC104814915, LOC104805051, LOC104803883, LOC104799824, LOC104814036, LOC104803063, LOC104806634, LOC104824672, LOC104822898,
LOC104827443, LOC104824768, LOC104827373, LOC104820990, LOC104821246, LOC104802988, LOC104827708, LOC104818999, LOC104809080, LOC104807991, LOC104817810, LOC104816322, LOC104823319, LOC104812638, LOC104815391, LOC104807899, LOC104813418, LOC104821557, LOC104815714, LOC104809803, LOC104800621, LOC104806582, LOC104818585, LOC104817817, LOC104814698,
LOC104800201, LOC104827396, LOC104800332, LOC104805501, LOC104824867, LOC104819454, LOC104802853, LOC104822743, LOC104824635, LOC104813877, LOC104820637, LOC104817406, LOC104809287, LOC104805591, LOC104801572, LOC104823463, LOC104803952, LOC104802054, LOC104804307, LOC104825557, LOC104825838, LOC104819609, LOC104826256, LOC104821003, LOC104813638,
LOC104811472, LOC104815081, LOC104808473, LOC104805837, LOC104801830, LOC104816902, LOC104821102, LOC104809076, LOC104820308, LOC104814742, LOC104798751, LOC104817798, LOC104799666, LOC104823685, LOC104813676, LOC104806035, LOC104825110, LOC104810321, LOC104816029, LOC104803863, LOC104815189, LOC104810876, LOC104819308, LOC104820830, LOC104825716,
LOC104820786, LOC104823359, LOC104824110, LOC104801593, LOC104822503, LOC104815219, LOC104818534, LOC104819652, LOC104806153, LOC104821844, LOC104826137, LOC104822226, LOC104821787, LOC104809010, LOC104826729, LOC104811769, LOC104816739, LOC104803535, LOC104813049, LOC104825118, LOC104803217, LOC104823802, LOC104800147, LOC104817674, LOC104821785,
LOC104827440, LOC104813227, LOC104805564, LOC104813390, LOC104810478, LOC104822878, LOC104799095, LOC104806676, LOC104809437, LOC104825593, LOC104821964, LOC104822938, LOC104799489, LOC104816708, LOC104826322, LOC104813238, LOC104804486, LOC104818100, LOC104821539, LOC104799049, LOC104824745, LOC104818841, LOC104816290, LOC104817470, LOC104807730,
LOC104811598, LOC104806702, LOC104800095, LOC104814487, LOC104817402, LOC104809208, LOC104818010, LOC104821481, LOC104801478, LOC104806191, LOC104823025, LOC104807423, LOC104807895, LOC104798627, LOC104799946, LOC104799954, LOC104819163, LOC104803025, LOC104803222, LOC104817721, LOC104825408, LOC104827689, LOC104819074, LOC104814503, LOC104808608,
LOC104825980, LOC104820048, LOC104803317, LOC104813248, LOC104803919, LOC104814099, LOC104801143, LOC104818560, LOC104824896, LOC104822183, LOC104815981, LOC104806714, LOC104826113, LOC104811655, LOC104815297, LOC104810554, LOC104826578, LOC104821550, LOC104813679, LOC104823931, LOC104807825, LOC104805795, LOC104814409, LOC104814914, LOC104808525,
LOC104819724, LOC104805320, LOC104815471, LOC104820149, LOC104807229, LOC104808760, LOC104818500, LOC104799752, LOC104806522, LOC104799665, LOC104811741, LOC104816672, LOC104801939, LOC104826983, LOC104799931, TRNAI-AAU, LOC104808715, LOC104808359, LOC104806643, LOC104825898, LOC104818711, LOC104805326, LOC104820902, LOC104813168, LOC104811082,
LOC104825770, LOC104812823, LOC104808996, LOC104800829, LOC104809446, LOC104808315, LOC104827306, LOC104799606, LOC104820031, LOC104824039, LOC104808512, LOC104824840, LOC104815868, LOC104825405, LOC104819687, LOC104824744
